L-threonine degradation via oxydo-reductase pathway in Thermomonas haemolytica

Class: Amino-acid degradation. Proteins placed by automatic annotation (unreviewed entries).

Sub-pathway: glycine from L-threonine
Step 1 of 2: L-threonine 3-dehydrogenase (EC 1.1.1.103). Genes: tdh (EDC34_103215, A0A4R3N8N1)
  L-threonine + NAD(+) = (2S)-2-amino-3-oxobutanoate + NADH + H(+) [RHEA:13161]
Step 2 of 2: glycine C-acetyltransferase (EC 2.3.1.29). Genes: kbl (EDC34_103214, A0A4R3N6J6)
  glycine + acetyl-CoA = (2S)-2-amino-3-oxobutanoate + CoA [RHEA:20736]
